Cofactor and Prosthetic Group Biosynthesis in Rhodobacter aestuarii DSM 19945
Subsystem of EMBL GEMs Rhodobacter aestuarii DSM 19945, a genome-scale metabolic model of Rhodobacter aestuarii DSM 19945. It holds 132 reactions and 110 genes.
The model file names no subsystems; reactions are grouped by the subsystem or pathway that their identifiers have in BiGG, VMH, KEGG or MetaCyc, so a group may be only a fragment of its pathway.

1. 4-amino-4-deoxychorismate synthase, EC 2.6.1.85
   Chorismate + L-Glutamine -> 4-amino-4-deoxychorismate + L-Glutamate  (cytosol)
   Genes: WP_076484864.1

2. 4-aminobenzoate synthase, EC 4.1.3.38
   4-amino-4-deoxychorismate -> 4-Aminobenzoate + H+ + Pyruvate  (cytosol)
   Genes: WP_076484863.1 or WP_076484864.1 or WP_083951890.1

3. Dihydropteroate synthase, EC 2.5.1.15
   4-Aminobenzoate + 6-hydroxymethyl-dihydropterin pyrophosphate -> Dihydropteroate + Diphosphate  (cytosol)
   Genes: WP_076484215.1

4. Dihydrofolate synthase, EC 6.3.2.17
   ATP + Dihydropteroate + L-Glutamate -> ADP + 7,8-Dihydrofolate + H+ + Phosphate  (cytosol)
   Genes: WP_076484215.1 or WP_076485937.1

5. Dihydrofolate reductase, EC 1.5.1.3
   7,8-Dihydrofolate + H+ + Nicotinamide adenine dinucleotide phosphate - reduced <-> Nicotinamide adenine dinucleotide phosphate + 5,6,7,8-Tetrahydrofolate  (cytosol)

6. Gamma-glutamylcysteine synthetase, EC 6.3.2.2
   ATP + L-Cysteine + L-Glutamate -> ADP + Gamma-L-Glutamyl-L-cysteine + H+ + Phosphate  (cytosol)

7. Glutathione synthetase, EC 6.3.2.3
   ATP + Gamma-L-Glutamyl-L-cysteine + Glycine -> ADP + Reduced glutathione + H+ + Phosphate  (cytosol)
   Genes: WP_076485200.1

8. Formaldehyde glutathione ligase (spontaneous), EC 4.4.1.22
   Formaldehyde + Reduced glutathione <-> Hydroxymethylglutathione  (cytosol)
   Genes: none (spontaneous)

9. Formaldehyde dehydrogenase, EC 1.1.1, 1.1.1.284
   Hydroxymethylglutathione + Nicotinamide adenine dinucleotide <-> S-Formylglutathione + H+ + Nicotinamide adenine dinucleotide - reduced  (cytosol)
   Genes: WP_076483230.1

10. S-Formylglutathione hydralase, EC 3.1.2.12
   S-Formylglutathione + H2O -> Formate + Reduced glutathione + H+  (cytosol)
   Genes: WP_076483229.1

11. Glutathione oxidoreductase, EC 1.8.1.7
   Oxidized glutathione + H+ + Nicotinamide adenine dinucleotide phosphate - reduced <-> 2 Reduced glutathione + Nicotinamide adenine dinucleotide phosphate  (cytosol)
   Genes: WP_076485392.1

12. Glutamyl-tRNA synthetase, EC 6.1.1.24
   ATP + L-Glutamate + TRNA (Glu) -> AMP + L-Glutamyl-tRNA(Glu) + Diphosphate  (cytosol)
   Genes: WP_076484098.1 or WP_076484667.1 or WP_076485340.1

13. Glutamyl-tRNA reductase, EC 1.2.1.70
   L-Glutamyl-tRNA(Glu) + H+ + Nicotinamide adenine dinucleotide phosphate - reduced -> L-Glutamate 1-semialdehyde + Nicotinamide adenine dinucleotide phosphate + TRNA (Glu)  (cytosol)

14. Glutamate-1-semialdehyde aminotransferase, EC 5.4.3.8
   L-Glutamate 1-semialdehyde <-> 5-Amino-4-oxopentanoate  (cytosol)

15. Porphobilinogen synthase, EC 4.2.1.24
   2 5-Amino-4-oxopentanoate -> H+ + 2 H2O + Porphobilinogen  (cytosol)
   Genes: WP_076483476.1

16. Hydroxymethylbilane synthase, EC 4.3.1.8
   H2O + 4 Porphobilinogen -> Hydroxymethylbilane + 4 Ammonium  (cytosol)
   Genes: WP_076485859.1

17. Uroporphyrinogen-III synthase, EC 4.2.1.75
   Hydroxymethylbilane -> H2O + Uroporphyrinogen III  (cytosol)
   Genes: WP_076483273.1

18. Uroporphyrinogen methyltransferase, EC 2.1.1.107
   2 S-Adenosyl-L-methionine + Uroporphyrinogen III -> 2 S-Adenosyl-L-homocysteine + Dihydrosirohydrochlorin + H+  (cytosol)
   Genes: WP_076483273.1 or WP_076485638.1 or WP_083952288.1

19. Sirohydrochlorin dehydrogenase (NAD), EC 1.3.1.76
   Dihydrosirohydrochlorin + Nicotinamide adenine dinucleotide -> H+ + Nicotinamide adenine dinucleotide - reduced + Sirohydrochlorin  (cytosol)
   Genes: WP_076483273.1 or WP_076485638.1 or WP_083952288.1

20. Sirohydrochlorin ferrochelatase, EC 4.99.1.4
   Fe2+ + Sirohydrochlorin -> 3 H+ + Siroheme  (cytosol)
   Genes: WP_076483273.1 or WP_076485638.1 or WP_083952288.1

21. Uroporphyrinogen decarboxylase (uroporphyrinogen III), EC 4.1.1.37
   4 H+ + Uroporphyrinogen III -> 4 CO2 + Coproporphyrinogen III  (cytosol)
   Genes: WP_076485858.1

22. Coproporphyrinogen oxidase (O2 required), EC 1.3.3.3
   Coproporphyrinogen III + 2 H+ + O2 -> 2 CO2 + 2 H2O + Protoporphyrinogen IX  (cytosol)
   Genes: WP_076484390.1

23. Protoporphyrinogen oxidase (aerobic), EC 1.3.3.4
   1.5 O2 + Protoporphyrinogen IX -> 3 H2O + Protoporphyrin  (cytosol)
   Genes: WP_076484526.1 or WP_076484650.1

24. Ferrochelatase, EC 4.99.1.1
   Fe2+ + Protoporphyrin -> 2 H+ + Protoheme  (cytosol)
   Genes: WP_076486237.1

25. Oxygen Independent coproporphyrinogen-III oxidase, EC 1.3.99.22
   2 S-Adenosyl-L-methionine + Coproporphyrinogen III -> 2 CO2 + 2 5'-Deoxyadenosine + 2 L-Methionine + Protoporphyrinogen IX  (cytosol)
   Genes: WP_076484057.1 or WP_076484390.1

26. 5'-deoxyadenosine nuclosidase
   5'-Deoxyadenosine + H2O -> 5'-deoxyribose + Adenine  (cytosol)

27. O-Phospho-4-hydroxy-L-threonine:2-oxoglutarate aminotransferase, EC 2.6.1.52
   L-Glutamate + 2-Oxo-3-hydroxy-4-phosphobutanoate <-> 2-Oxoglutarate + O-Phospho-4-hydroxy-L-threonine  (cytosol)

28. 4-Hydroxy-L-threonine synthase, EC 4.2.3.1
   H2O + O-Phospho-4-hydroxy-L-threonine -> 4-Hydroxy-L-threonine + Phosphate  (cytosol)
   Genes: WP_076483803.1

29. 4-Hydroxy-L-threonine kinase, EC 2.7.1
   4-Hydroxy-L-threonine + ATP -> ADP + H+ + O-Phospho-4-hydroxy-L-threonine  (cytosol)

30. Pyridoxine 5'-phosphate synthase
   1-deoxy-D-xylulose 5-phosphate + Nicotinamide adenine dinucleotide + O-Phospho-4-hydroxy-L-threonine -> CO2 + H+ + 2 H2O + Nicotinamide adenine dinucleotide - reduced + Pyridoxine 5'-phosphate + Phosphate  (cytosol)
   Genes: WP_076484654.1 and WP_076485085.1

31. Pyridoxine 5'-phosphate oxidase, EC 1.4.3.5
   O2 + Pyridoxine 5'-phosphate -> Hydrogen peroxide + Pyridoxal 5'-phosphate  (cytosol)
   Genes: WP_076485354.1

32. D-alanine transaminase
   D-Alanine + Pyridoxal 5'-phosphate -> Pyridoxamine 5'-phosphate + Pyruvate  (cytosol)
   Genes: WP_076485182.1

33. Hypothetical enyme, EC 3.1.3.74
   H2O + Pyridoxamine 5'-phosphate -> Phosphate + Pyridoxamine  (cytosol)

34. Pyridoxamine kinase, EC 2.7.1.35
   ATP + Pyridoxamine -> ADP + H+ + Pyridoxamine 5'-phosphate  (cytosol)
   Genes: WP_076483837.1

35. Pyridoxamine 5'-phosphate oxidase, EC 1.4.3.5
   H2O + O2 + Pyridoxamine 5'-phosphate -> Hydrogen peroxide + Ammonium + Pyridoxal 5'-phosphate  (cytosol)
   Genes: WP_076485354.1

36. Alanine transaminase
   L-Alanine + Pyridoxal 5'-phosphate -> Pyridoxamine 5'-phosphate + Pyruvate  (cytosol)
   Genes: WP_076485182.1

37. S-adenosylmethione:2-demthylmenaquinole methyltransferase (menaquinone 8), EC 2.1.1.163
   2-Demethylmenaquinol 8 + S-Adenosyl-L-methionine -> S-Adenosyl-L-homocysteine + H+ + Menaquinol 8  (cytosol)
   Genes: WP_076484380.1

38. L-aspartate oxidase
   L-Aspartate + Ubiquinone-8 -> H+ + Iminoaspartate + Ubiquinol-8  (cytosol)
   Genes: WP_076484525.1

39. Quinolinate synthase, EC 2.5.1.72
   Dihydroxyacetone phosphate + Iminoaspartate -> 2 H2O + Phosphate + Quinolinate  (cytosol)
   Genes: WP_076484313.1

40. Nicotinate-nucleotide diphosphorylase (carboxylating), EC 2.4.2.19
   2 H+ + 5-Phospho-alpha-D-ribose 1-diphosphate + Quinolinate -> CO2 + Nicotinate D-ribonucleotide + Diphosphate  (cytosol)
   Genes: WP_076484312.1 or WP_076485425.1

41. L-aspartate oxidase, EC 1.5.99
   L-Aspartate + Fumarate -> H+ + Iminoaspartate + Succinate  (cytosol)
   Genes: WP_076484525.1

42. L-aspartate oxidase, EC 1.4.3.16
   L-Aspartate + O2 -> H+ + Hydrogen peroxide + Iminoaspartate  (cytosol)
   Genes: WP_076484525.1

43. Biotin synthase, EC 2.8.1.6
   Dethiobiotin + 2 Sulfur <-> Biotin + Hydrogen sulfide  (cytosol)

44. Cyclic pyranopterin monophosphate synthase, EC 4.1.99.18
   GTP + H2O -> Cyclic pyranopterin monophosphate + Diphosphate  (cytosol)
   Genes: WP_076485159.1 and WP_076485343.1

45. Molybdopterin synthase
   Cyclic pyranopterin monophosphate + Cu2+ + 2 MoaD Protein with thiocarboxylate -> 5 H+ + 2 MoaD Protein with carboxylate + Molybdopterin  (cytosol)
   Genes: WP_076483928.1 and WP_076483929.1

46. Molybdopterin synthase sulfurylase
   ATP + H+ + MoaD Protein with carboxylate -> MoaD Protein with bound AMP + Diphosphate  (cytosol)

47. MoaD sulfuration (nadh, assumed)
   IscS with bound sulfur + MoaD Protein with bound AMP + Nicotinamide adenine dinucleotide - reduced -> AMP + IscS sulfur acceptor protein + MoaD Protein with thiocarboxylate + Nicotinamide adenine dinucleotide  (cytosol)

48. ISC Cysteine desulfuration
   L-Cysteine + IscS sulfur acceptor protein -> L-Alanine + IscS with bound sulfur  (cytosol)
   Genes: WP_076484750.1 or WP_076485415.1

49. ISC [2Fe-2S] regeneration
   [2Fe-1S] desulfurated iron-sulfur cluster + IscS with bound sulfur + IscU scaffold protein -> 4 H+ + IscS sulfur acceptor protein + IscU with bound [2Fe-2S] cluster  (cytosol)
   Genes: (WP_076484750.1 and WP_076485414.1) or (WP_076485414.1 and WP_076485415.1)

50. ISC [2Fe-2S] Synthesis II
   Flavin adenine dinucleotide reduced + 2 Fe2+ + 2 IscS with bound sulfur + IscU with bound [2Fe-2S] cluster -> Flavin adenine dinucleotide oxidized + 6 H+ + 2 IscS sulfur acceptor protein + IscU with two bound [2Fe-2S] clusters  (cytosol)
   Genes: (WP_076484750.1 and WP_076485414.1) or (WP_076485414.1 and WP_076485415.1)

51. ISC [4Fe-4S] Reduction
   Flavin adenine dinucleotide reduced + 2 H+ + IscU with two bound [2Fe-2S] clusters -> Flavin adenine dinucleotide oxidized + IscU with bound [4Fe-4S] cluster  (cytosol)
   Genes: (WP_076484750.1 and WP_076485414.1) or (WP_076485414.1 and WP_076485415.1)

52. ISC [4Fe-4S] Transfer
   4 H+ + IscU with bound [4Fe-4S] cluster -> [4Fe-4S] iron-sulfur cluster + IscU scaffold protein  (cytosol)
   Genes: (WP_076484750.1 and WP_076485414.1) or (WP_076485414.1 and WP_076485415.1)

53. Lipoate synthase
   [4Fe-4S] iron-sulfur cluster + 2 S-Adenosyl-L-methionine + H+ + Nicotinamide adenine dinucleotide + Octanoate (protein bound) -> [2Fe-2S] iron-sulfur cluster + 2 5'-Deoxyadenosine + 2 Fe2+ + Lipoate (protein bound) + 2 L-Methionine + Nicotinamide adenine dinucleotide - reduced  (cytosol)
   Genes: WP_076483527.1

54. Biotin synthase
   [2Fe-2S] iron-sulfur cluster + S-Adenosyl-L-methionine + Dethiobiotin -> [2Fe-1S] desulfurated iron-sulfur cluster + Biotin + 5'-Deoxyadenosine + H+ + L-Methionine  (cytosol)

55. SUF [2Fe-2S] regeneration
   [2Fe-1S] desulfurated iron-sulfur cluster + ATP + H2O + SufBCD scaffold complex + SufSE with bound sulfur -> ADP + 5 H+ + Phosphate + SufBCD with bound [2Fe-2S] cluster + SufSE sulfur acceptor complex  (cytosol)
   Genes: WP_076484751.1 and WP_076484752.1 and WP_076484753.1 and WP_076484756.1 and WP_076485628.1

56. SUF [2Fe-2S] Synthesis II
   ATP + Flavin adenine dinucleotide reduced + 2 Fe2+ + H2O + SufBCD with bound [2Fe-2S] cluster + 2 SufSE with bound sulfur -> ADP + Flavin adenine dinucleotide oxidized + 7 H+ + Phosphate + SufBCD with two bound [2Fe-2S] clusters + 2 SufSE sulfur acceptor complex  (cytosol)

57. SUF [4Fe-4S] Reduction
   Flavin adenine dinucleotide reduced + 2 H+ + SufBCD with two bound [2Fe-2S] clusters -> Flavin adenine dinucleotide oxidized + SufBCD with bound [4Fe-4S] cluster  (cytosol)
   Genes: WP_076484751.1 and WP_076484752.1 and WP_076484753.1

58. SUF [4Fe-4S] Transfer
   4 H+ + SufBCD with bound [4Fe-4S] cluster -> [4Fe-4S] iron-sulfur cluster + SufBCD scaffold complex  (cytosol)
   Genes: WP_076484751.1 and WP_076484752.1 and WP_076484753.1 and WP_076485635.1

59. SUF Cysteine desulfuration
   L-Cysteine + SufSE sulfur acceptor complex -> L-Alanine + SufSE with bound sulfur  (cytosol)
   Genes: WP_076484756.1 and WP_076485628.1

60. SUF [2Fe-2S] Transfer
   4 H+ + SufBCD with bound [2Fe-2S] cluster -> [2Fe-2S] iron-sulfur cluster + SufBCD scaffold complex  (cytosol)
   Genes: WP_076484751.1 and WP_076484752.1 and WP_076484753.1 and WP_076485635.1

61. ISC [2Fe-2S] Transfer
   4 H+ + IscU with bound [2Fe-2S] cluster -> [2Fe-2S] iron-sulfur cluster + IscU scaffold protein  (cytosol)
   Genes: (WP_076484750.1 and WP_076485414.1) or (WP_076485414.1 and WP_076485415.1)

62. Molybdopterin adenylyltransferase, EC 2.7.7.75
   ATP + H+ + Molybdopterin -> Adenylated molybdopterin + Diphosphate  (cytosol)
   Genes: WP_076485907.1

63. Bis-molybdenum cofactor synthase
   Molybdenum cofactor + Adenylated molybdopterin -> AMP + Bis-molybdenum cofactor + Cu2+  (cytosol)
   Genes: WP_076485342.1

64. Bis-molybdopterin guanine dinucleotide synthase (single GDP)
   Bis-molybdenum cofactor + GTP + H+ -> Bis-molybdopterin mono-guanine dinucleotide + Diphosphate  (cytosol)
   Genes: WP_076485095.1

65. Bis-molybdopterin guanine dinucleotide synthase
   Bis-molybdopterin mono-guanine dinucleotide + GTP + H+ -> Bis-molybdopterin guanine dinucleotide + Diphosphate  (cytosol)
   Genes: WP_076485095.1

66. Molybdenum cofactor synthase
   2 H+ + Molybdate + Adenylated molybdopterin -> AMP + Cu2+ + H2O + Molybdenum cofactor  (cytosol)
   Genes: WP_076485342.1

67. 3,4-Dihydroxy-2-butanone-4-phosphate synthase, EC 4.1.99.12
   D-Ribulose 5-phosphate -> 3,4-dihydroxy-2-butanone 4-phosphate + Formate + H+  (cytosol)
   Genes: WP_076485384.1 or WP_076485960.1

68. Riboflavin synthase, EC 2.5.1.78
   4-(1-D-Ribitylamino)-5-aminouracil + 3,4-dihydroxy-2-butanone 4-phosphate -> 6,7-Dimethyl-8-(1-D-ribityl)lumazine + 2 H2O + Phosphate  (cytosol)
   Genes: WP_076485385.1 or (WP_076485383.1 and WP_076485385.1)

69. Riboflavin synthase, EC 2.5.1.9
   2 6,7-Dimethyl-8-(1-D-ribityl)lumazine -> 4-(1-D-Ribitylamino)-5-aminouracil + Riboflavin  (cytosol)
   Genes: WP_076485383.1 or WP_076485385.1 or (WP_076485383.1 and WP_076485385.1)

70. Riboflavin kinase, EC 2.7.1.26
   ATP + Riboflavin -> ADP + FMN + H+  (cytosol)
   Genes: WP_076483495.1 or WP_076484895.1

71. FMN adenylyltransferase, EC 2.7.7.2
   ATP + FMN + H+ -> Flavin adenine dinucleotide oxidized + Diphosphate  (cytosol)
   Genes: WP_076484895.1

72. FMN reductase, EC 1.5.1.42
   FMN + H+ + Nicotinamide adenine dinucleotide - reduced -> Reduced FMN + Nicotinamide adenine dinucleotide  (cytosol)
   Genes: WP_076484563.1 or WP_076485634.1

73. FMN reductase, EC 1.5.1.39
   FMN + H+ + Nicotinamide adenine dinucleotide phosphate - reduced -> Reduced FMN + Nicotinamide adenine dinucleotide phosphate  (cytosol)
   Genes: WP_076484563.1

74. 1,4-dihydroxy-2-napthoyl-CoA synthase
   H+ + O-Succinylbenzoyl-CoA -> 1,4-dihydroxy-2-napthoyl-CoA + H2O  (cytosol)

75. 1,4-dihydroxy-2-napthoyl-CoA thioesterase
   1,4-dihydroxy-2-napthoyl-CoA + H2O -> Coenzyme A + 1,4-Dihydroxy-2-naphthoate + H+  (cytosol)
   Genes: WP_076486179.1

76. 1,4-dihydroxy-2-naphthoate octaprenyltransferase
   1,4-Dihydroxy-2-naphthoate + All-trans-Octaprenyl diphosphate -> 2-Demethylmenaquinone 8 + CO2 + H+ + Diphosphate  (cytosol)

77. S-adenosylmethione:2-demethylmenaquinone methyltransferase
   2-Demethylmenaquinone 8 + S-Adenosyl-L-methionine -> S-Adenosyl-L-homocysteine + H+ + Menaquinone 8  (cytosol)
   Genes: WP_076484380.1 or WP_076485872.1

78. L-aspartate oxidase
   L-Aspartate + Menaquinone 8 -> H+ + Iminoaspartate + Menaquinol 8  (cytosol)
   Genes: WP_076484525.1

79. 1-Deoxy-D-xylulose kinase, EC 2.7.1
   ATP + 1-deoxy-D-xylulose -> ADP + 1-deoxy-D-xylulose 5-phosphate + H+  (cytosol)
   Genes: WP_076484364.1

80. 1-deoxy-D-xylulose reductoisomerase, EC 1.1.1.267
   1-deoxy-D-xylulose 5-phosphate + H+ + Nicotinamide adenine dinucleotide phosphate - reduced -> 2-C-methyl-D-erythritol 4-phosphate + Nicotinamide adenine dinucleotide phosphate  (cytosol)
   Genes: WP_076484604.1

81. 2-C-methyl-D-erythritol 4-phosphate cytidylyltransferase, EC 2.7.7.60
   2-C-methyl-D-erythritol 4-phosphate + CTP + H+ -> 4-(cytidine 5'-diphospho)-2-C-methyl-D-erythritol + Diphosphate  (cytosol)
   Genes: WP_076483464.1

82. 4-(cytidine 5'-diphospho)-2-C-methyl-D-erythritol kinase, EC 2.7.1.148
   4-(cytidine 5'-diphospho)-2-C-methyl-D-erythritol + ATP -> 2-phospho-4-(cytidine 5'-diphospho)-2-C-methyl-D-erythritol + ADP + H+  (cytosol)
   Genes: WP_076485101.1

83. 2-C-methyl-D-erythritol 2,4-cyclodiphosphate synthase, EC 4.6.1.12
   2-phospho-4-(cytidine 5'-diphospho)-2-C-methyl-D-erythritol -> 2-C-methyl-D-erythritol 2,4-cyclodiphosphate + CMP  (cytosol)
   Genes: WP_076483464.1

84. 2C-methyl-D-erythritol 2,4 cyclodiphosphate dehydratase
   2-C-methyl-D-erythritol 2,4-cyclodiphosphate + Nicotinamide adenine dinucleotide - reduced -> 1-hydroxy-2-methyl-2-(E)-butenyl 4-diphosphate + H2O + Nicotinamide adenine dinucleotide  (cytosol)
   Genes: WP_076483416.1

85. 1-hydroxy-2-methyl-2-(E)-butenyl 4-diphosphate reductase (dmpp), EC 1.17.1.2
   H+ + 1-hydroxy-2-methyl-2-(E)-butenyl 4-diphosphate + Nicotinamide adenine dinucleotide - reduced -> Dimethylallyl diphosphate + H2O + Nicotinamide adenine dinucleotide  (cytosol)
   Genes: WP_076484540.1 or WP_076485708.1

86. Dimethylallyltranstransferase, EC 2.5.1.1
   Dimethylallyl diphosphate + Isopentenyl diphosphate -> Geranyl diphosphate + Diphosphate  (cytosol)
   Genes: WP_076484452.1 or WP_076484824.1 or WP_076486191.1

87. Geranyltranstransferase, EC 2.5.1.10
   Geranyl diphosphate + Isopentenyl diphosphate -> Farnesyl diphosphate + Diphosphate  (cytosol)
   Genes: WP_076484452.1 or WP_076484826.1 or WP_076486191.1

88. Octaprenyl pyrophosphate synthase, EC 2.5.1.90
   Farnesyl diphosphate + 5 Isopentenyl diphosphate -> All-trans-Octaprenyl diphosphate + 5 Diphosphate  (cytosol)
   Genes: WP_076486191.1

89. Hydroxybenzoate octaprenyltransferase, EC 2.5.1.39
   4-Hydroxybenzoate + All-trans-Octaprenyl diphosphate -> 3-Octaprenyl-4-hydroxybenzoate + Diphosphate  (cytosol)

90. Octaprenyl-hydroxybenzoate decarboxylase, EC 4.1.1.98
   3-Octaprenyl-4-hydroxybenzoate + H+ -> 2-Octaprenylphenol + CO2  (cytosol)
   Genes: WP_076483392.1 or WP_076483393.1 or (WP_076483392.1 and WP_076483393.1)

91. 2-Octaprenylphenol hydroxylase
   2-Octaprenylphenol + 0.5 O2 -> 2-Octaprenyl-6-hydroxyphenol  (cytosol)
   Genes: WP_076484381.1

92. Undecaprenyl diphosphate synthase, EC 2.5.1, 2.5.1.31, 2.5.1.
   Farnesyl diphosphate + 8 Isopentenyl diphosphate -> 8 Diphosphate + Undecaprenyl diphosphate  (cytosol)
   Genes: WP_076484602.1

93. Isopentenyl-diphosphate D-isomerase, EC 5.3.3.2
   Isopentenyl diphosphate <-> Dimethylallyl diphosphate  (cytosol)
   Genes: WP_076484530.1 or WP_076484833.1

94. 1-hydroxy-2-methyl-2-(E)-butenyl 4-diphosphate reductase (ipdp), EC 1.17.1.2
   H+ + 1-hydroxy-2-methyl-2-(E)-butenyl 4-diphosphate + Nicotinamide adenine dinucleotide - reduced -> H2O + Isopentenyl diphosphate + Nicotinamide adenine dinucleotide  (cytosol)
   Genes: WP_076484540.1 or WP_076485708.1

95. Erythrose 4-phosphate dehydrogenase, EC 1.2.1.72
   D-Erythrose 4-phosphate + H2O + Nicotinamide adenine dinucleotide <-> 4-Phospho-D-erythronate + 2 H+ + Nicotinamide adenine dinucleotide - reduced  (cytosol)
   Genes: WP_076484797.1

96. Erythronate 4-phosphate (4per) dehydrogenase, EC 1.1.1.290
   4-Phospho-D-erythronate + Nicotinamide adenine dinucleotide <-> H+ + Nicotinamide adenine dinucleotide - reduced + 2-Oxo-3-hydroxy-4-phosphobutanoate  (cytosol)
   Genes: WP_076484441.1

97. FAD reductase, EC 1.5.1.45
   Flavin adenine dinucleotide oxidized + H+ + Nicotinamide adenine dinucleotide - reduced -> Flavin adenine dinucleotide reduced + Nicotinamide adenine dinucleotide  (cytosol)
   Genes: WP_076483177.1

98. GDP diphosphokinase, EC 2.7.6.5
   ATP + GDP -> AMP + H+ + Guanosine 3',5'-bis(diphosphate)  (cytosol)
   Genes: WP_076485086.1

99. Guanosine-3',5'-bis(diphosphate) 3'-diphosphatase, EC 3.1.7.2
   H2O + Guanosine 3',5'-bis(diphosphate) -> GDP + Diphosphate  (cytosol)
   Genes: WP_076485086.1

100. Glutathione hydralase (periplasmic), EC 3.4.19, 3.4.19.13
   Reduced glutathione + H2O -> Cys-Gly + L-Glutamate  (periplasm)

101. GTP cyclohydrolase I, EC 3.5.4.16
   GTP + H2O -> 2-Amino-4-hydroxy-6-(erythro-1,2,3-trihydroxypropyl)dihydropteridine triphosphate + Formate + H+  (cytosol)
   Genes: WP_076485587.1

102. Dihydroneopterin triphosphate pyrophosphatase, EC 3.6.1.67
   2-Amino-4-hydroxy-6-(erythro-1,2,3-trihydroxypropyl)dihydropteridine triphosphate + H2O -> Dihydroneopterin monophosphate + H+ + Diphosphate  (cytosol)
   Genes: WP_076484309.1 or WP_076484445.1 or WP_076485850.1 or WP_076485914.1 or WP_076486246.1

103. Dihydroneopterin monophosphate dephosphorylase, EC 3.6.1.-
   Dihydroneopterin monophosphate + H2O -> Dihydroneopterin + Phosphate  (cytosol)
   Genes: WP_076484309.1 or WP_076484445.1 or WP_076485850.1

104. Dihydroneopterin aldolase reversible, EC 4.1.2.25
   Dihydroneopterin <-> 6-hydroxymethyl dihydropterin + Glycolaldehyde  (cytosol)
   Genes: WP_076484216.1 or WP_076486171.1

105. 6-hydroxymethyl-dihydropterin pyrophosphokinase, EC 2.7.6.3
   6-hydroxymethyl dihydropterin + ATP -> 6-hydroxymethyl-dihydropterin pyrophosphate + AMP + H+  (cytosol)
   Genes: WP_076485088.1

106. GTP cyclohydrolase II (25drapp), EC 3.5.4.25
   GTP + 3 H2O -> 2,5-Diamino-6-(ribosylamino)-4-(3H)-pyrimidinone 5'-phosphate + Formate + 2 H+ + Diphosphate  (cytosol)
   Genes: WP_076485384.1 or WP_076485960.1

107. Diaminohydroxyphosphoribosylaminopryrimidine deaminase (25drapp), EC 3.5.4.26
   2,5-Diamino-6-(ribosylamino)-4-(3H)-pyrimidinone 5'-phosphate + H+ + H2O -> 5-Amino-6-(5'-phosphoribosylamino)uracil + Ammonium  (cytosol)
   Genes: WP_076485514.1

108. 5-amino-6-(5-phosphoribosylamino)uracil reductase, EC 1.1.1.193
   5-Amino-6-(5'-phosphoribosylamino)uracil + H+ + Nicotinamide adenine dinucleotide phosphate - reduced -> 5-Amino-6-(5'-phosphoribitylamino)uracil + Nicotinamide adenine dinucleotide phosphate  (cytosol)
   Genes: WP_076485514.1

109. Pyrimidine phosphatase, EC 3.1.3.-
   5-Amino-6-(5'-phosphoribitylamino)uracil + H2O -> 4-(1-D-Ribitylamino)-5-aminouracil + Phosphate  (cytosol)

110. GTP diphosphokinase, EC 2.7.6.5
   ATP + GTP -> AMP + Guanosine 3'-diphosphate 5'-triphosphate + H+  (cytosol)
   Genes: WP_076485086.1

111. Guanosine 3'-diphosphate 5'-triphosphate 3'-diphosphatase, EC 3.1.7.2
   Guanosine 3'-diphosphate 5'-triphosphate + H2O -> GTP + Diphosphate  (cytosol)
   Genes: WP_076485086.1

112. Hydroxyethylthiazole kinase, EC 2.7.1.50
   4-Methyl-5-(2-hydroxyethyl)-thiazole + ATP -> 4-Methyl-5-(2-phosphoethyl)-thiazole + ADP + H+  (cytosol)
   Genes: WP_076483177.1

113. Thiamine-phosphate diphosphorylase, EC 2.5.1.3
   2-Methyl-4-amino-5-hydroxymethylpyrimidine diphosphate + 4-Methyl-5-(2-phosphoethyl)-thiazole + H+ -> Diphosphate + Thiamin monophosphate  (cytosol)
   Genes: WP_076483178.1 or WP_083952047.1

114. Thiamine-phosphate kinase, EC 2.7.4.16
   ATP + Thiamin monophosphate -> ADP + Thiamine diphosphate  (cytosol)

115. Hydroxymethylpyrimidine kinase (ATP), EC 2.7.1.49
   4-Amino-5-hydroxymethyl-2-methylpyrimidine + ATP -> 4-Amino-2-methyl-5-phosphomethylpyrimidine + ADP + H+  (cytosol)
   Genes: WP_076483561.1 or WP_076483837.1

116. Phosphomethylpyrimidine kinase, EC 2.7.4.7
   4-Amino-2-methyl-5-phosphomethylpyrimidine + ATP -> 2-Methyl-4-amino-5-hydroxymethylpyrimidine diphosphate + ADP  (cytosol)
   Genes: WP_076483561.1

117. Lipoyl(octanoyl) transferase
   H+ + Octanoyl-ACP (n-C8:0ACP) -> Acyl carrier protein + Octanoate (protein bound)  (cytosol)
   Genes: WP_076484185.1

118. 3-methyl-2-oxobutanoate hydroxymethyltransferase, EC 2.1.2.11
   3-Methyl-2-oxobutanoate + H2O + 5,10-Methylenetetrahydrofolate -> 2-Dehydropantoate + 5,6,7,8-Tetrahydrofolate  (cytosol)
   Genes: WP_076485173.1

119. 2-dehydropantoate 2-reductase, EC 1.1.1.169
   2-Dehydropantoate + H+ + Nicotinamide adenine dinucleotide phosphate - reduced -> Nicotinamide adenine dinucleotide phosphate + (R)-Pantoate  (cytosol)
   Genes: WP_076484210.1

120. Pantothenate synthase, EC 6.3.2.1
   Beta-Alanine + ATP + (R)-Pantoate -> AMP + H+ + (R)-Pantothenate + Diphosphate  (cytosol)
   Genes: WP_076485172.1

121. Pantothenate kinase, EC 2.7.1.33
   ATP + (R)-Pantothenate -> D-4'-Phosphopantothenate + ADP + H+  (cytosol)
   Genes: WP_076485590.1

122. NAD diphosphatase, EC 3.6.1.9
   H2O + Nicotinamide adenine dinucleotide -> AMP + 2 H+ + NMN  (cytosol)
   Genes: WP_076484258.1 or WP_076484663.1

123. NAD kinase, EC 2.7.1.23
   ATP + Nicotinamide adenine dinucleotide -> ADP + H+ + Nicotinamide adenine dinucleotide phosphate  (cytosol)
   Genes: WP_076485299.1

124. NAD synthase (nh3), EC 6.3.1.5
   ATP + Deamino-NAD+ + Ammonium -> AMP + H+ + Nicotinamide adenine dinucleotide + Diphosphate  (cytosol)
   Genes: WP_076484262.1

125. Nicotinamidase, EC 3.5.1.19
   H2O + Nicotinamide -> Nicotinate + Ammonium  (cytosol)
   Genes: WP_076484458.1

126. Nicotinic acid mononucleotide pyrophosphorylase, EC 6.3.4.21
   ATP + H2O + Nicotinate + 5-Phospho-alpha-D-ribose 1-diphosphate -> ADP + Nicotinate D-ribonucleotide + Phosphate + Diphosphate  (cytosol)
   Genes: WP_076484459.1

127. Phosphopantothenoylcysteine decarboxylase, EC 4.1.1.36
   N-((R)-4-Phosphopantothenoyl)-L-cysteine + H+ -> CO2 + Pantetheine 4'-phosphate  (cytosol)
   Genes: WP_076485301.1

128. Pantetheine-phosphate adenylyltransferase, EC 2.7.7.3
   ATP + H+ + Pantetheine 4'-phosphate -> Dephospho-CoA + Diphosphate  (cytosol)
   Genes: WP_076483380.1

129. Dephospho-CoA kinase, EC 2.7.1.24
   ATP + Dephospho-CoA -> ADP + Coenzyme A + H+  (cytosol)
   Genes: WP_076484315.1

130. Pyridoxal kinase, EC 2.7.1.35
   ATP + Pyridoxal -> ADP + H+ + Pyridoxal 5'-phosphate  (cytosol)
   Genes: WP_076483837.1

131. Pyridoxine kinase, EC 2.7.1.35
   ATP + Pyridoxine -> ADP + H+ + Pyridoxine 5'-phosphate  (cytosol)
   Genes: WP_076483837.1

132. Thiamine kinase, EC 2.7.1.89
   ATP + Thiamin -> ADP + H+ + Thiamin monophosphate  (cytosol)
   Genes: WP_076484462.1